# Cell cycle organisation > DNA replication > elongation > DNA polymerase delta complex > component POLD3

Organism: Oryza sativa Kitaake
Source: MapMan bin assignment (PLAZA 5.0)

Genes assigned to this bin (1):
- OsKitaake01g073600

Identifier: 13.2.3.2.3
Parent bin: Cell cycle organisation > DNA replication > elongation > DNA polymerase delta complex
